AGORA2 Enterococcus dispar ATCC 51266: Cell wall biosynthesis
Organism: Enterococcus dispar ATCC 51266
65 reactions and 28 genes.

reaction | equation | compartment | EC | gene rule | PMID
R07384 | CMP + 2 H+ + Plasmenylethanolamine ⇌ 1-Alkenyl-2-acylglycerol + CDP-ethanolamine(1-) | cytosol | - | g.29867.CDS.2097 | -
CDP-glycerol polyglycerophosphate glycerophosphotransferase | N-Acetyl-beta-D-mannosaminyl-1,4-N-acetyl-D- glucosaminyldiphosphoundecaprenol + 45 CDPglycerol ⇌ 45 CMP + 45 H+ + Prenol-45n teichoic acid | cytosol | - | g.29867.CDS.2230 and (g.29867.CDS.2624 or g.29867.CDS.2311) | -
D-alanine-polyphosphoribitol ligase | 45 D-alanine + 45 ATP + Prenol-45n teichoic acid → 45 AMP + 45 H2O + 45 Diphosphate + Prenol-45n teichoic acid-alanine substituted | cytosol | - | g.29867.CDS.2532 and g.29867.CDS.2282 and g.29867.CDS.2133 and g.29867.CDS.2643 | -
Teichoic acid D-alanine substituted export | Peptidoglycan polymer (n-1 subunits) + Prenol-45n teichoic acid-alanine substituted ⇌ glycerol teichoic acid (n=45), linked, D-ala substituted + Undecaprenyl phosphate | cytosol | - | g.29867.CDS.107 and g.29867.CDS.207 | -
UDP-N-acetylglucosamine:undecaprenylphosphate N-acetylglucosamine -1-phosphate transferase | UDP-N-acetyl-alpha-D-glucosamine(2-) + Undecaprenyl phosphate → UMP + Undecaprenyl diphospho N-acetyl-glucosamine | cytosol | 2.7.8.33 | g.29867.CDS.2061 | -
Minor teichoic acid synthesis (n=30) | H2O + 30 UDP-N-acetyl-D-galactosamine(2-) + 30 UDPglucose ⇌ minor teichoic acid (acetylgalactosamine glucose phosphate, n=30) + 30 UDP + 30 UMP | cytosol | - | - | -
phospho-N-acetylmuramoyl-pentapeptide-transferase (gamma-glutamate) | UDP-N-acetylmuramoyl-L-alanyl-gamma-D-glutamyl-L-lysyl-D-alanyl-D-alanine + Undecaprenyl phosphate → Undecaprenyl-diphospho-N-acetylmuramoyl-L-alanyl-gamma-D-glutamyl-L-lysyl-D-alanyl-D-alanine + UMP | cytosol | 2.7.8.13 | g.29867.CDS.2097 | -
UDP-N-acetylglucosamine-N-acetylmuramyl-(pentapeptide)pyrophosphoryl-undecaprenol N-acetylglucosamine transferase | Undecaprenyl-diphospho-N-acetylmuramoyl-L-alanyl-gamma-D-glutamyl-L-lysyl-D-alanyl-D-alanine + UDP-N-acetyl-alpha-D-glucosamine(2-) → H+ + Undecaprenyl-diphospho-N-acetylmuramoyl-(N-acetylglucosamine)-L-alanyl-gamma-D-glutamyl-L-lysyl-D-alanyl-D-alanine + UDP | cytosol | 2.4.1.227 | g.29867.CDS.2021 | -
glutamine synthetase (uaaGgla) | ATP + Ammonium + Undecaprenyl-diphospho-N-acetylmuramoyl-(N-acetylglucosamine)-L-alanyl-gamma-D-glutamyl-L-lysyl-D-alanyl-D-alanine → ADP + H+ + phosphate + Undecaprenyl-diphospho-N-acetylmuramoyl-(N-acetylglucosamine)-L-alanyl-D-isoglutaminyl-L-lysyl-D-alanyl-D-alanine | cytosol | 6.3.1.2 | g.29867.CDS.2490 | -
phospho-N-acetylmuramoyl-pentapeptide-transferase (meso-2,6-diaminopimelate) | Undecaprenyl phosphate + UDP-N-acetylmuramoyl-L-alanyl-D-glutamyl-meso-2,6-diaminopimeloyl-D-alanyl-D-alanine → Undecaprenyl-diphospho-N-acetylmuramoyl-L-alanyl-D-glutamyl-meso-2,6-diaminopimeloyl-D-alanyl-D-alanine + UMP | cytosol | 2.7.8.13 | g.29867.CDS.2097 | -
UDP-N-acetylglucosamine-N-acetylmuramyl-(pentapeptide)pyrophosphoryl-undecaprenol N-acetylglucosamine transferase | UDP-N-acetyl-alpha-D-glucosamine(2-) + Undecaprenyl-diphospho-N-acetylmuramoyl-L-alanyl-D-glutamyl-meso-2,6-diaminopimeloyl-D-alanyl-D-alanine → H+ + Undecaprenyl-diphospho-N-acetylmuramoyl-(N-acetylglucosamine)-L-ala-D-glu-meso-2,6-diaminopimeloyl-D-ala-D-ala + UDP | cytosol | 2.4.1.227 | g.29867.CDS.2021 | -
glutamine synthetase (uaagmda) | ATP + Ammonium + Undecaprenyl-diphospho-N-acetylmuramoyl-(N-acetylglucosamine)-L-ala-D-glu-meso-2,6-diaminopimeloyl-D-ala-D-ala → ADP + H+ + phosphate + Undecaprenyl-diphospho-N-acetylmuramoyl-(N-acetylglucosamine)-L-alanyl-D-glutaminyl-meso-2,6-diaminopimeloyl-D-alanyl-D-alanine | cytosol | 6.3.1.2 | g.29867.CDS.2490 | -
Peptidoglycan subunit synthesis | Peptidoglycan polymer (n-1 subunits) + H+ + Undecaprenyl-diphospho-N-acetylmuramoyl-(N-acetylglucosamine)-L-ala-D-glu-meso-2,6-diaminopimeloyl-D-ala-D-ala → Peptidoglycan polymer (n subunits) + CO2 + Undecaprenyl diphosphate | cytosol | - | g.29867.CDS.2304 or g.29867.CDS.724 or g.29867.CDS.1217 | -
undecaprenyl-diphosphatase | H2O + Undecaprenyl diphosphate → H+ + phosphate + Undecaprenyl phosphate | cytosol | 3.6.1.27 | g.29867.CDS.277 | -
Teichoic acid glucose substituted export | Peptidoglycan polymer (n-1 subunits) + Prenol-45n teichoic acid-glucose substituted ⇌ glycerol teichoic acid (n=45), linked, glucose substituted + Undecaprenyl phosphate | cytosol | - | g.29867.CDS.107 and g.29867.CDS.207 | -
Teichoic acid unsubstituted export | Peptidoglycan polymer (n-1 subunits) + Prenol-45n teichoic acid ⇌ glycerol teichoic acid (n=45), linked, unsubstituted + Undecaprenyl phosphate | cytosol | - | g.29867.CDS.207 and g.29867.CDS.107 | -
Polyglycerol-phosphate alpha-glucosyltransferase | Prenol-45n teichoic acid + 45 UDPglucose ⇌ 45 H+ + Prenol-45n teichoic acid-glucose substituted + 45 UDP | cytosol | - | - | -
Ethanolamine ammonia-lyase | Ethanolamine → Acetaldehyde + Ammonium | cytosol | 4.3.1.7 | g.29867.CDS.851 or g.29867.CDS.1003 | -
glucosamine-1-phosphate N-acetyltransferase | Acetyl-CoA + D-Glucosamine 1-phosphate → N-Acetyl-D-glucosamine 1-phosphate + CoA + H+ | cytosol | 2.3.1.157 | 1139219.4.1923_5_4.peg | -
glutamine synthetase (uaaAgld) | ATP + Ammonium + Undecaprenyl-diphospho-N-acetylmuramoyl-(N-acetylglucosamine)-L-alanyl-D-glutamyl-L-lysyl-D-alanyl-D-alanine → ADP + H+ + phosphate + Undecaprenyl-diphospho-N-acetylmuramoyl-(N-acetylglucosamine)-L-alanyl-D-glutaminyl-L-lysyl-D-alanyl-D-alanine | cytosol | 6.3.1.2 | g.29867.CDS.2490 | -
Hexadecanoyl(palmitoyl)-glycerol-3-phosphate O-acyltransferase | Glycerol 3-phosphate + fa6coa,Iso-C16:0 CoA Isohexadecanoyl-CoA ⇌ 1-hexadecanoyl-sn-glycerol 3-phosphate + CoA | cytosol | - | g.29867.CDS.1187 and g.29867.CDS.889 | -
isoheptadecanoyl-UDP-glucosyltransferase (monoglucosyl) | 1,2-Diisoheptadecanoyl-sn-glycerol + UDPglucose ⇌ H+ + Monoglucosyl-1,2 diisoheptadecanoylglycerol + UDP | cytosol | - | - | -
isoheptadecanoyl-UDP-glucosyltransferase (diglucosyl) | Monoglucosyl-1,2 diisoheptadecanoylglycerol + UDPglucose ⇌ Diglucosyl-1,2 diisoheptadecanoylglycerol + H+ + UDP | cytosol | - | - | -
isoheptadecanoyl-lipoteichoic acid synthesis (n=24), linked, unsubstituted | 24 CDPglycerol + Diglucosyl-1,2 diisoheptadecanoylglycerol ⇌ 24 CMP + 24 H+ + Isoheptadecanoyllipoteichoic acid (n=24), linked, unsubstituted | cytosol | 2.7.8.12 | g.29867.CDS.2624 or g.29867.CDS.2311 | -
Isoheptadecanoyl-lipoteichoic acid synthesis n=24 linked glucose substituted | Isoheptadecanoyllipoteichoic acid (n=24), linked, unsubstituted + 24 UDPglucose ⇌ 24 H+ + Isoheptadecanoyllipoteichoic acid (n=24), linked, glucose substituted + 24 UDP | cytosol | - | - | -
Isoheptadecanoyl-lipoteichoic acid synthesis n=24 unlinked D-alanine substituted | 24 D-alanine + 24 ATP + Isoheptadecanoyllipoteichoic acid (n=24), linked, unsubstituted → 24 AMP + 24 H2O + Isoheptadecanoyllipoteichoic acid (n=24), linked, D-alanine substituted + 24 Diphosphate | cytosol | - | g.29867.CDS.2532 | -
isoheptadecanoyl-lipoteichoic acid synthesis (n=24), linked, N-acetylglucosamine substituted | Isoheptadecanoyllipoteichoic acid (n=24), linked, unsubstituted + 24 UDP-N-acetyl-alpha-D-glucosamine(2-) ⇌ 24 H+ + Isoheptadecanoyllipoteichoic acid (n=24), linked, N-acetyl-D-glucosamine + 24 UDP | cytosol | 2.7.8.- | g.29867.CDS.2061 | -
phosphoglucosamine mutase | D-Glucosamine 1-phosphate ⇌ D-Glucosamine 6-phosphate | cytosol | 5.4.2.10 | 1139219.4.464_3.peg | -
Stearoyl-glycerol-3-phosphate O-acyltransferase | Glycerol 3-phosphate + Stearoyl-CoA (n-C18:0CoA) → 1-octadecanoyl-sn-glycerol 3-phosphate + CoA | cytosol | - | g.29867.CDS.1187 and g.29867.CDS.889 | -
Stearoyl-UDP-glucosyltransferase monoglucosyl | 1,2-Diacyl-sn-glycerol (dioctadecanoyl, n-C18:0) + UDPglucose → H+ + Monoglucosyl-1,2 distearoylglycerol + UDP | cytosol | - | - | -
Stearoyl-UDP-glucosyltransferase diglucosyl | Monoglucosyl-1,2 distearoylglycerol + UDPglucose → Diglucosyl-1,2 distearoylglycerol + H+ + UDP | cytosol | - | - | -
stearoyl-lipoteichoic acid synthesis (n=24), linked, unsubstituted | 24 CDPglycerol + Diglucosyl-1,2 distearoylglycerol ⇌ 24 CMP + 24 H+ + Stearoyllipoteichoic acid (n=24), linked, unsubstituted | cytosol | 2.7.8.12 | g.29867.CDS.2624 or g.29867.CDS.2311 | -
Stearoyl-lipoteichoic acsd synthesis n=24 linked glucose substituted | Stearoyllipoteichoic acid (n=24), linked, unsubstituted + 24 UDPglucose ⇌ 24 H+ + Stearoyllipoteichoic acid (n=24), linked, glucose substituted + 24 UDP | cytosol | - | - | -
Stearoyl-lipoteichoic acid synthesis n=24 unlinked D-alanine substituted | 24 D-alanine + 24 ATP + Stearoyllipoteichoic acid (n=24), linked, unsubstituted → 24 AMP + 24 H2O + 24 Diphosphate + Stearoyllipoteichoic acid (n=24), linked, D-alanine substituted | cytosol | - | g.29867.CDS.2532 | -
stearoyl-lipoteichoic acid synthesis (n=24), linked, N-acetylglucosamine substituted | Stearoyllipoteichoic acid (n=24), linked, unsubstituted + 24 UDP-N-acetyl-alpha-D-glucosamine(2-) ⇌ 24 H+ + Stearoyllipoteichoic acid (n=24), linked, N-acetyl-D-glucosamine + 24 UDP | cytosol | 2.7.8.- | g.29867.CDS.2061 | -
Tetradecanoyl-CoA(myristoyl)-glycerol-3-phosphate O-acyltransferase | Glycerol 3-phosphate + Tetradecanoyl-CoA (n-C14:0CoA) ⇌ 1-tetradecanoyl-sn-glycerol 3-phosphate + CoA | cytosol | - | g.29867.CDS.1187 and g.29867.CDS.889 | -
DTDP-4-Dehydrorhamnose 3, 5-Epimerase | dTDP-4-dehydro-6-deoxy-alpha-D-glucose(2-) → dTDP-4-dehydro-6-deoxy-L-mannose(2-) | cytosol | 5.1.3.13 | g.29867.CDS.2373 | -
myristoyl-lipoteichoic acid synthesis (n=24), linked, unsubstituted | 24 CDPglycerol + Diglucosyl-1,2 dimyristoylglycerol ⇌ 24 CMP + 24 H+ + Myristoyllipoteichoic acid (n=24), linked, unsubstituted | cytosol | 2.7.8.12 | g.29867.CDS.2311 or g.29867.CDS.2624 | -
Myristoyl-lipoteichoic acid synthesis n=24 unlinked D-alanine substituted | 24 D-alanine + 24 ATP + Myristoyllipoteichoic acid (n=24), linked, unsubstituted → 24 AMP + 24 H2O + Myristoyllipoteichoic acid (n=24), linked, D-alanine substituted + 24 Diphosphate | cytosol | - | g.29867.CDS.2532 | -
myristoyl-lipoteichoic acid synthesis (n=24), linked, N-acetylglucosamine substituted | Myristoyllipoteichoic acid (n=24), linked, unsubstituted + 24 UDP-N-acetyl-alpha-D-glucosamine(2-) ⇌ 24 H+ + Myristoyllipoteichoic acid (n=24), linked, N-acetyl-D-glucosamine + 24 UDP | cytosol | 2.7.8.- | g.29867.CDS.2061 | -
palmitoyl-lipoteichoic acid synthesis (n=24), linked, unsubstituted | 24 CDPglycerol + Diglucosyl-1,2 dipalmitoylglycerol ⇌ 24 CMP + 24 H+ + Palmitoyllipoteichoic acid (n=24), linked, unsubstituted | cytosol | 2.7.8.12 | g.29867.CDS.2311 or g.29867.CDS.2624 | -
Palmitoyl-lipoteichoic acid synthesis n=24 unlinked D-alanine substituted | 24 D-alanine + 24 ATP + Palmitoyllipoteichoic acid (n=24), linked, unsubstituted → 24 AMP + 24 H2O + Palmitoyllipoteichoic acid (n=24), linked, D-alanine substituted + 24 Diphosphate | cytosol | - | g.29867.CDS.2532 | -
palmitoyl-lipoteichoic acid synthesis (n=24), linked, N-acetylglucosamine substituted | Palmitoyllipoteichoic acid (n=24), linked, unsubstituted + 24 UDP-N-acetyl-alpha-D-glucosamine(2-) ⇌ 24 H+ + Palmitoyllipoteichoic acid (n=24), linked, N-acetyl-D-glucosamine + 24 UDP | cytosol | 2.7.8.- | g.29867.CDS.2061 | -
anteisopentadecanoyl-lipoteichoic acid synthesis (n=24), linked, unsubstituted | 24 CDPglycerol + Diglucosyl-1,2 dianteisopentadecanoylglycerol ⇌ Anteisopentadecanoyllipoteichoic acid (n=24), linked, unsubstituted + 24 CMP + 24 H+ | cytosol | 2.7.8.12 | g.29867.CDS.2624 or g.29867.CDS.2311 | -
Anteisopentadecanoyl-lipoteichoic acid synthesis n=24 unlinked D-alanine substituted | Anteisopentadecanoyllipoteichoic acid (n=24), linked, unsubstituted + 24 D-alanine + 24 ATP → Anteisopentadecanoyllipoteichoic acid (n=24), linked, D-alanine substituted + 24 AMP + 24 H2O + 24 Diphosphate | cytosol | - | g.29867.CDS.2532 | -
anteisopentadecanoyl-lipoteichoic acid synthesis (n=24), linked, N-acetylglucosamine substituted | Anteisopentadecanoyllipoteichoic acid (n=24), linked, unsubstituted + 24 UDP-N-acetyl-alpha-D-glucosamine(2-) ⇌ Anteisopentadecanoyllipoteichoic acid (n=24), linked, N-acetyl-D-glucosamine + 24 H+ + 24 UDP | cytosol | 2.7.8.- | g.29867.CDS.2061 | -
anteisoheptadecanoyl-lipoteichoic acid synthesis (n=24), linked, unsubstituted | 24 CDPglycerol + Diglucosyl-1,2 dianteisoheptadecanoylglycerol ⇌ Anteisoheptadecanoyllipoteichoic acid (n=24), linked, unsubstituted + 24 CMP + 24 H+ | cytosol | 2.7.8.12 | g.29867.CDS.2624 or g.29867.CDS.2311 | -
Anteisoheptadecanoyl-lipoteichoic acid synthesis n=24 linked glucose substituted | Anteisoheptadecanoyllipoteichoic acid (n=24), linked, unsubstituted + 24 UDPglucose ⇌ Anteisoheptadecanoyllipoteichoic acid (n=24), linked, glucose substituted + 24 H+ + 24 UDP | cytosol | - | - | -
Anteisoheptadecanoyl-lipoteichoic acid synthesis n=24 unlinked D-alanine substituted | Anteisoheptadecanoyllipoteichoic acid (n=24), linked, unsubstituted + 24 D-alanine + 24 ATP → Anteisoheptadecanoyllipoteichoic acid (n=24), linked, D-alanine substituted + 24 AMP + 24 H2O + 24 Diphosphate | cytosol | - | g.29867.CDS.2532 | -
anteisoheptadecanoyl-lipoteichoic acid synthesis (n=24), linked, N-acetylglucosamine substituted | Anteisoheptadecanoyllipoteichoic acid (n=24), linked, unsubstituted + 24 UDP-N-acetyl-alpha-D-glucosamine(2-) ⇌ Anteisoheptadecanoyllipoteichoic acid (n=24), linked, N-acetyl-D-glucosamine + 24 H+ + 24 UDP | cytosol | 2.7.8.- | g.29867.CDS.2061 | -
isotetradecanoyl-lipoteichoic acid synthesis (n=24), linked, unsubstituted | 24 CDPglycerol + Diglucosyl-1,2 diisotetradecanoylglycerol ⇌ 24 CMP + 24 H+ + Isotetradecanoyllipoteichoic acid (n=24), linked, unsubstituted | cytosol | 2.7.8.12 | g.29867.CDS.2311 or g.29867.CDS.2624 | -
Isotetradecanoyl-lipoteichoic acid synthesis n=24 unlinked D-alanine substituted | 24 D-alanine + 24 ATP + Isotetradecanoyllipoteichoic acid (n=24), linked, unsubstituted → 24 AMP + 24 H2O + Isotetradecanoyllipoteichoic acid (n=24), linked, D-alanine substituted + 24 Diphosphate | cytosol | - | g.29867.CDS.2532 | -
isotetradecanoyl-lipoteichoic acid synthesis (n=24), linked, N-acetylglucosamine substituted | Isotetradecanoyllipoteichoic acid (n=24), linked, unsubstituted + 24 UDP-N-acetyl-alpha-D-glucosamine(2-) ⇌ 24 H+ + Isotetradecanoyllipoteichoic acid (n=24), linked, N-acetyl-D-glucosamine + 24 UDP | cytosol | 2.7.8.- | g.29867.CDS.2061 | -
isopentadecanoyl-lipoteichoic acid synthesis (n=24), linked, unsubstituted | 24 CDPglycerol + Diglucosyl-1,2 diisopentadecanoylglycerol ⇌ 24 CMP + 24 H+ + Isopentadecanoyllipoteichoic acid (n=24), linked, unsubstituted | cytosol | 2.7.8.12 | g.29867.CDS.2624 or g.29867.CDS.2311 | -
Isopentadecanoyl-lipoteichoic acid synthesis n=24 unlinked D-alanine substituted | 24 D-alanine + 24 ATP + Isopentadecanoyllipoteichoic acid (n=24), linked, unsubstituted → 24 AMP + 24 H2O + Isopentadecanoyllipoteichoic acid (n=24), linked, D-alanine substituted + 24 Diphosphate | cytosol | - | g.29867.CDS.2532 | -
isopentadecanoyl-lipoteichoic acid synthesis (n=24), linked, N-acetylglucosamine substituted | Isopentadecanoyllipoteichoic acid (n=24), linked, unsubstituted + 24 UDP-N-acetyl-alpha-D-glucosamine(2-) ⇌ 24 H+ + Isopentadecanoyllipoteichoic acid (n=24), linked, N-acetyl-D-glucosamine + 24 UDP | cytosol | 2.7.8.- | g.29867.CDS.2061 | -
isohexadecanoyl-lipoteichoic acid synthesis (n=24), linked, unsubstituted | 24 CDPglycerol + Diglucosyl-1,2 diisohexadecanoylglycerol ⇌ 24 CMP + 24 H+ + Isohexadecanoyllipoteichoic acid (n=24), linked, unsubstituted | cytosol | 2.7.8.12 | g.29867.CDS.2624 or g.29867.CDS.2311 | -
Isohexadecanoyl-lipoteichoic acid synthesis n=24 unlinked D-alanine substituted | 24 D-alanine + 24 ATP + Isohexadecanoyllipoteichoic acid (n=24), linked, unsubstituted → 24 AMP + 24 H2O + Isohexadecanoyllipoteichoic acid (n=24), linked, D-alanine substituted + 24 Diphosphate | cytosol | - | g.29867.CDS.2532 | -
isohexadecanoyl-lipoteichoic acid synthesis (n=24), linked, N-acetylglucosamine substituted | Isohexadecanoyllipoteichoic acid (n=24), linked, unsubstituted + 24 UDP-N-acetyl-alpha-D-glucosamine(2-) ⇌ 24 H+ + Isohexadecanoyllipoteichoic acid (n=24), linked, N-acetyl-D-glucosamine + 24 UDP | cytosol | 2.7.8.- | g.29867.CDS.2061 | -
UDP-N-acetylenolpyruvoylglucosamine reductase | H+ + NADPH + UDP-N-acetyl-3-O-(1-carboxyvinyl)-D-glucosamine → NADP+ + UDP-N-acetylmuramate | cytosol | 1.1.1.158 | g.29867.CDS.1230 | -
UDP-N-acetylmuramoyl-L-alanine synthetase | L-alanine + ATP + UDP-N-acetylmuramate → ADP + H+ + phosphate + UDP-N-acetylmuramoyl-L-alanine | cytosol | 6.3.2.8 | g.29867.CDS.358 | -
UDP-N-acetylmuramoyl-L-alanyl-D-glutamate synthetase | ATP + D-Glutamate + UDP-N-acetylmuramoyl-L-alanine → ADP + H+ + phosphate + UDP-N-acetylmuramoyl-L-alanyl-D-glutamate | cytosol | 6.3.2.9 | g.29867.CDS.2121 | -
UDP-N-acetylmuramoyl-L-alanyl-D-glutamyl-meso-2,6-diaminopimelate synthetase | meso-2,6-Diaminoheptanedioate + ATP + UDP-N-acetylmuramoyl-L-alanyl-D-glutamate → ADP + H+ + phosphate + UDP-N-acetylmuramoyl-L-alanyl-D-gamma-glutamyl-meso-2,6-diaminopimelate | cytosol | 6.3.2.13 | - | -
UDP-N-acetylmuramoyl-L-alanyl-D-glutamyl-meso-2,6-diaminopimeloyl-D-alanyl-D-alanine synthetase | D-Alanyl-D-alanine + ATP + UDP-N-acetylmuramoyl-L-alanyl-D-gamma-glutamyl-meso-2,6-diaminopimelate → ADP + H+ + phosphate + UDP-N-acetylmuramoyl-L-alanyl-D-glutamyl-meso-2,6-diaminopimeloyl-D-alanyl-D-alanine | cytosol | 6.3.2.15 | g.29867.CDS.1256 | -
Undecaprenyl diphosphate synthase | Farnesyl diphosphate + 8 Isopentenyl diphosphate → 8 Diphosphate + Undecaprenyl diphosphate | cytosol | 2.5.1.31 | - | -

Genes: g.29867.CDS.2061, g.29867.CDS.2532, g.29867.CDS.2282, g.29867.CDS.2133, g.29867.CDS.2643, g.29867.CDS.2097, g.29867.CDS.2230, g.29867.CDS.2624, g.29867.CDS.2311, g.29867.CDS.851, g.29867.CDS.1003, 1139219.4.1923_5_4.peg, g.29867.CDS.2490, g.29867.CDS.1187, g.29867.CDS.889, g.29867.CDS.2304, g.29867.CDS.724, g.29867.CDS.1217, 1139219.4.464_3.peg, g.29867.CDS.2373, g.29867.CDS.107, g.29867.CDS.207, g.29867.CDS.2021, g.29867.CDS.2121, g.29867.CDS.358, g.29867.CDS.1230, g.29867.CDS.277, g.29867.CDS.1256